Aromatic Compound degradation in Crenobacter luteus CN10
Subsystem of EMBL GEMs Crenobacter luteus CN10, a genome-scale metabolic model of Crenobacter luteus CN10. It holds 5 reactions and 2 genes.
The model file names no subsystems; reactions are grouped by the subsystem or pathway that their identifiers have in BiGG, VMH, KEGG or MetaCyc, so a group may be only a fragment of its pathway.

- CoA + 4 H+ + O-Succinylbenzoyl-CoA ⇌ Succinyl-CoA + Benzoyl-CoA in the cytosol. Benzoylsuccinyl-CoA thiolase, no gene assigned.
- 4 H+ + Succinyl-CoA + Benzoate ⇌ Succinate + Benzoyl-CoA in the cytosol. Succinyl:benzoate CoA transferase, encoded by WP_066611816.1.
- 4-Hydroxybenzoate + Succinyl-CoA ⇌ Succinate + 4 hydroxybenoyl CoA in the cytosol. Succinyl:4-hydroxybenzoate CoA transferase, encoded by WP_066611816.1.
- H2O + NAD+ + Benzaldehyde → 2 H+ + NADH + Benzoate in the cytosol. Benzaldehyde dehydrogenase (EC 1.2.1.29), encoded by WP_066614111.1.
- H2O + NAD+ + 4-Hydroxybenzaldehyde → 4-Hydroxybenzoate + 2 H+ + NADH in the cytosol. VNDH 2 (EC 1.2.1.64), encoded by WP_066614111.1.

Genes: WP_066614111.1, WP_066611816.1